Siroheme biosynthesis in Pseudohaliea rubra DSM 19751

Class: Porphyrin-containing compound metabolism. Proteins placed by automatic annotation (unreviewed entries).

Sub-pathway: precorrin-2 from uroporphyrinogen III
Step 1 of 1: uroporphyrinogen-III C-methyltransferase (EC 2.1.1.107); precorrin-2 dehydrogenase (EC 1.3.1.76); sirohydrochlorin ferrochelatase (EC 4.99.1.4). Genes: cysG (HRUBRA_01899, A0A095VQ68)
  uroporphyrinogen III + 2 S-adenosyl-L-methionine = precorrin-2 + 2 S-adenosyl-L-homocysteine + H(+) [RHEA:32459]
  precorrin-2 + NAD(+) = sirohydrochlorin + NADH + 2 H(+) [RHEA:15613]
  siroheme + 2 H(+) = sirohydrochlorin + Fe(2+) [RHEA:24360]
